Organism: Rhodotorula taiwanensis. Proteins placed by automatic annotation (unreviewed entries).

Sub-pathway: myo-inositol from D-glucose 6-phosphate
Step 1 of 2: inositol-3-phosphate synthase (EC 5.5.1.4). Genes: BMF94_4843 (A0A2S5B5X5)
  D-glucose 6-phosphate = 1D-myo-inositol 3-phosphate [RHEA:10716]
Step 2 of 2: inositol-phosphate phosphatase (EC 3.1.3.25). Genes: BMF94_5221 (A0A2S5B505), BMF94_3959 (A0A2S5B866)
  a myo-inositol phosphate + H2O = myo-inositol + phosphate [RHEA:24056]

Pathway: myo-inositol biosynthesis (polyol metabolism) in Rhodotorula taiwanensis.
